Organism: Tenacibaculum maritimum NCIMB 2154. Proteins placed by automatic annotation (unreviewed entries).

Other members. Genes: punA (MARIT_2902, A0A2H1EDB6)

Pathway: purine nucleoside salvage (purine metabolism) in Tenacibaculum maritimum NCIMB 2154.
